FTH1
Organism: Pan troglodytes

Receptors in cell-cell communication lists:
1. SCARA5: listed by ConnectomeDB2025; inferred from the human pair; PMID 32907880